Pathway: Butanoate metabolism - Paenibacillus spongiae
KEGG pathway pspn00650
Organism: Paenibacillus spongiae (Prokaryotes > Bacteria > Bacilli > Paenibacillus)
Derived from the reference map by orthology, which does not show that the pathway is active here.
Class: Metabolism > Carbohydrate metabolism

## Reactions
Acetyl-CoA <=> Acetoacetyl-CoA. 2 Acetyl-CoA <=> CoA + Acetoacetyl-CoA (R00238, EC 2.3.1.9). Catalysed by acetyl-CoA C-acetyltransferase: L1F29_01790, L1F29_12880, L1F29_14945.
Acetoacetate <=> (R)-3-Hydroxybutanoate. (R)-3-Hydroxybutanoate + NAD+ <=> Acetoacetate + NADH + H+ (R01361, EC 1.1.1.30). Catalysed by 3-hydroxybutyrate dehydrogenase: L1F29_14930.
Acetoacetate <=> Acetoacetyl-CoA. Succinyl-CoA + Acetoacetate <=> Succinate + Acetoacetyl-CoA (R00410, EC 2.8.3.5). Catalysed by 3-oxoacid CoA-transferase subunit A: L1F29_01795, L1F29_14940; 3-oxoacid CoA-transferase subunit B: L1F29_01800, L1F29_14935.
Succinate <=> Fumarate. Quinone + Succinate <=> Hydroquinone + Fumarate (R02164, EC 1.3.5.1). Catalysed by succinate dehydrogenase flavoprotein subunit: sdhA (L1F29_08095); succinate dehydrogenase iron-sulfur subunit: sdhB (L1F29_08100); succinate dehydrogenase cytochrome b subunit: L1F29_08090.
Pyruvate => Acetyl-CoA. Acetyl-CoA + Formate <=> CoA + Pyruvate (R00212, EC 2.3.1.54). Catalysed by formate C-acetyltransferase: pflB (L1F29_18705).
Pyruvate => (S)-2-Acetolactate. (S)-2-Acetolactate + CO2 <=> 2 Pyruvate (R00226, EC 2.2.1.6). Catalysed by acetolactate synthase I/II/III large subunit: ilvB (L1F29_06595), L1F29_24180, ilvB (L1F29_30335); acetolactate synthase I/III small subunit: ilvN (L1F29_06600), ilvN (L1F29_30330).
(R)-Acetoin <=> (R,R)-Butane-2,3-diol. (R,R)-Butane-2,3-diol + NAD+ <=> (R)-Acetoin + NADH + H+ (R02946, EC 1.1.1.4). Catalysed by (R,R)-butanediol dehydrogenase / meso-butanediol dehydrogenase / diacetyl reductase: L1F29_02150.
Diacetyl => (R)-Acetoin. (R)-Acetoin + NAD+ <=> Diacetyl + NADH + H+ (R02855, EC 1.1.1.303). Catalysed by (R,R)-butanediol dehydrogenase / meso-butanediol dehydrogenase / diacetyl reductase: L1F29_02150.
Pyruvate => Acetyl-CoA. 2 Reduced ferredoxin + Acetyl-CoA + CO2 + 2 H+ <=> 2 Oxidized ferredoxin + Pyruvate + CoA (R01196, EC 1.2.7.1, 1.2.7.11). Catalysed by pyruvate ferredoxin oxidoreductase alpha subunit: L1F29_19415; pyruvate ferredoxin oxidoreductase gamma subunit: L1F29_19420; 2-oxoglutarate/2-oxoacid ferredoxin oxidoreductase subunit alpha: L1F29_12420; 2-oxoglutarate/2-oxoacid ferredoxin oxidoreductase subunit beta: L1F29_12425.
Butanal => Butanoyl-CoA. Butanal + CoA + NAD+ <=> Butanoyl-CoA + NADH + H+ (R01172, EC 1.2.1.10). Catalysed by acetaldehyde dehydrogenase (acetylating): L1F29_01045; acetaldehyde dehydrogenase / alcohol dehydrogenase: adhE (L1F29_14260).
Butanoyl-CoA => Crotonoyl-CoA. Butanoyl-CoA + FAD <=> FADH2 + Crotonoyl-CoA (R01175, EC 1.3.8.1). Catalysed by butyryl-CoA dehydrogenase: L1F29_12875.
Crotonoyl-CoA => Butanoyl-CoA. Butanoyl-CoA + NAD+ <=> Crotonoyl-CoA + NADH + H+ (R01171, EC 1.3.1.44). Catalysed by enoyl-[acyl-carrier protein] reductase / trans-2-enoyl-CoA reductase (NAD+): L1F29_17135.
(S)-3-Hydroxybutanoyl-CoA <=> Acetoacetyl-CoA. (S)-3-Hydroxybutanoyl-CoA + NAD+ <=> Acetoacetyl-CoA + NADH + H+ (R01975, EC 1.1.1.35). Catalysed by 3-hydroxyacyl-CoA dehydrogenase: L1F29_02985.
(S)-3-Hydroxybutanoyl-CoA <=> Acetoacetyl-CoA. (S)-3-Hydroxybutanoyl-CoA + NADP+ <=> Acetoacetyl-CoA + NADPH + H+ (R01976, EC 1.1.1.157). Catalysed by 3-hydroxybutyryl-CoA dehydrogenase: L1F29_11700, L1F29_12885, L1F29_14950.
meso-2,3-Butanediol <=> (S)-Acetoin. meso-2,3-Butanediol + NAD+ <=> (S)-Acetoin + NADH + H+ (R10504, EC 1.1.1.-). Catalysed by (R,R)-butanediol dehydrogenase / meso-butanediol dehydrogenase / diacetyl reductase: L1F29_02150.

## Compounds on the reference map, across all species
Pyruvate; Acetyl-CoA; L-Glutamate; 2-Oxoglutarate; Succinate; Succinyl-CoA; Fumarate; Methanol; Butanoyl-CoA; Acetoacetate; Acetone; Succinate semialdehyde; Butanoic acid; Acetoacetyl-CoA; 4-Aminobutanoate; (S)-3-Hydroxy-3-methylglutaryl-CoA; (R)-Malate; Diacetyl; (R)-Acetoin; Crotonoyl-CoA; 4-Hydroxybutanoic acid; (R)-3-Hydroxybutanoate; (S)-3-Hydroxybutanoyl-CoA; Maleic acid; Butanal; (S)-Acetoin; Propan-2-ol; Vinylacetyl-CoA; Glutaconyl-1-CoA; Butanoylphosphate; 2-Hydroxyglutarate; (R,R)-Butane-2,3-diol; (S,S)-Butane-2,3-diol; 2-Hydroxyglutaryl-CoA; (R)-3-Hydroxybutanoyl-CoA; (R)-3-((R)-3-Hydroxybutanoyloxy)butanoate; (S)-2-Acetolactate; 1-Butanol; Poly-beta-hydroxybutyrate; 3-Butynoate; 3-Butyn-1-al; 3-Butyn-1-ol; 4-Hydroxybutyryl-CoA; Methyl acetate; meso-2,3-Butanediol; Propane; Butane

## Related pathways
Glycolysis / Gluconeogenesis; Citrate cycle (TCA cycle); Alanine, aspartate and glutamate metabolism; Arginine and proline metabolism; Pyruvate metabolism; Vitamin B6 metabolism
